# Selenocompound metabolism - Coprothermobacter proteolyticus
KEGG pathway cpo00450
Organism: Coprothermobacter proteolyticus (Prokaryotes > Bacteria > Coprothermobacterota > Coprothermobacter)
The steps and any description are KEGG's general ones. This genome's genes are matched to them by orthology.
Class: Metabolism > Metabolism of other amino acids

Reactions:
L-Seryl-tRNA(Sec) + Selenophosphoric acid => L-Selenocysteinyl-tRNA(Sec). L-Seryl-tRNA(Sec) + Selenophosphoric acid <=> L-Selenocysteinyl-tRNA(Sec) + Orthophosphate (R08219, EC 2.9.1.1). Catalysed by L-seryl-tRNA(Ser) seleniumtransferase: COPRO5265_0230.
L-Selenocystathionine => Selenohomocysteine. L-Selenocystathionine + H2O <=> Selenohomocysteine + Ammonia + Pyruvate (R04941, EC 4.4.1.13). Catalysed by cysteine-S-conjugate beta-lyase: COPRO5265_1490.
Selenohomocysteine => L-Selenomethionine. Selenohomocysteine + 5-Methyltetrahydropteroyltri-L-glutamate <=> L-Selenomethionine + Tetrahydropteroyltri-L-glutamate (R09365, EC 2.1.1.13). Catalysed by 5-methyltetrahydrofolate--homocysteine methyltransferase: COPRO5265_0013.
L-Selenomethionine => Methaneselenol. L-Selenomethionine + H2O <=> Methaneselenol + Ammonia + 2-Oxobutanoate (R04770, EC 4.4.1.11). Catalysed by methionine-gamma-lyase: COPRO5265_1318.
L-Selenomethionine => Selenomethionyl-tRNA(Met). ATP + L-Selenomethionine + tRNA(Met) <=> AMP + Diphosphate + Selenomethionyl-tRNA(Met) (R04773, EC 6.1.1.10). Catalysed by methionyl-tRNA synthetase: COPRO5265_1082.
Selenite => Hydrogen selenide. Hydrogen selenide + 3 NADP+ + 3 H2O <=> Selenite + 3 NADPH + 5 H+ (R03596, EC 1.8.1.9). Catalysed by thioredoxin reductase (NADPH): COPRO5265_0219, COPRO5265_0868.
Methylselenic acid => Methaneselenol. 2 NADPH + 2 H+ + Methylselenic acid <=> 2 NADP+ + 2 H2O + Methaneselenol (R09372, EC 1.8.1.9). Catalysed by thioredoxin reductase (NADPH): COPRO5265_0219, COPRO5265_0868.
